EMBL GEMs Tepidimonas taiwanensis VT154 175: Fatty Acid Metabolism
Organism: Tepidimonas taiwanensis VT154 175
3 reactions.
The model file names no subsystems; reactions are grouped by the subsystem or pathway that their identifiers have in BiGG, VMH, KEGG or MetaCyc, so a group may be only a fragment of its pathway.

1. Palmitoyl CoA desaturase  n C160CoA   n C161CoA (DESAT16), EC 1.14.19.1
   H+ + NADPH + O2 + Palmitoyl-CoA (n-C16:0CoA) → 2 H2O + Hexadecenoyl-CoA (n-C16:1CoA) + NADP+  (cytosol)

2. FAS200
   3 H+ + Malonyl-CoA + 2 NADPH + Octadecanoate (n-C18:0) → CO2 + CoA + H2O + 2 NADP+ + Arachidic acid  (cytosol)

3. PLCD
   H2O + Phosphatidyl 1D myo inositol → 1,2-Diacyl-sn-glycerol (dihexadecanoyl, n-C16:0) + H+ + 1D-myo-Inositol 1-phosphate  (cytosol)